# Vesicle trafficking > post-Golgi trafficking > clathrin coated vesicle (CCV) machinery > AP-3 cargo adaptor complex > large subunit delta (AP3D)

Organism: Durio zibethinus
Source: MapMan bin assignment (PLAZA 5.0)

Genes assigned to this bin (3):
- Duzib068G1360
- Duzib084G0756
- Duzib205G0965

Identifier: 22.3.1.4.1
Parent bin: Vesicle trafficking > post-Golgi trafficking > clathrin coated vesicle (CCV) machinery > AP-3 cargo adaptor complex
